Ether lipid metabolism - Lagenorhynchus albirostris (white-beaked dolphin)
KEGG pathway lalb00565
Organism: Lagenorhynchus albirostris (white-beaked dolphin) (Eukaryotes > Animals > Mammals > Artiodactyla)
Genes are placed on KEGG's reference pathway by orthology. The organism may not use every step.
Class: Metabolism > Lipid metabolism

Sulfoglycolipids biosynthesis, ceramide/1-alkyl-2-acylglycerol => sulfatide/seminolipid (module M00067, complete in this genome):
Step 1: N-Acylsphingosine => Galactosylceramide. UDP-alpha-D-galactose + N-Acylsphingosine <=> UDP + Galactosylceramide (R01500, EC 2.4.1.47). Catalysed by ceramide galactosyltransferase: UGT8 (132519996).
Step 2: Galactosylceramide => Sulfatide. 3'-Phosphoadenylyl sulfate + Galactosylceramide <=> Adenosine 3',5'-bisphosphate + Sulfatide (R04017, EC 2.8.2.11). Catalysed by galactosylceramide sulfotransferase: GAL3ST1 (132532308).
Step 3: New starting compound: 1-Alkyl-2-acylglycerol => Galactosyl-1-alkyl-2-acylglycerol. 1-Alkyl-2-acylglycerol + UDP-alpha-D-galactose <=> Galactosyl-1-alkyl-2-acylglycerol + UDP (R10804, EC 2.4.1.47). Catalysed by ceramide galactosyltransferase: UGT8.
Step 4: Galactosyl-1-alkyl-2-acylglycerol => Seminolipid. 3'-Phosphoadenylyl sulfate + Galactosyl-1-alkyl-2-acylglycerol <=> Adenosine 3',5'-bisphosphate + Seminolipid (R10805, EC 2.8.2.11). Catalysed by galactosylceramide sulfotransferase: GAL3ST1.

Further reactions:
  1-(1-Alkenyl)-sn-glycero-3-phosphocholine => sn-Glycero-3-phosphocholine. 1-(1-Alkenyl)-sn-glycero-3-phosphocholine + H2O <=> Aldehyde + sn-Glycero-3-phosphocholine (R02745, EC 3.3.2.2). Catalysed by alkenylglycerophosphocholine hydrolase: TMEM86B (132509819), TMEM86A (132525955).
  sn-Glycero-3-phosphoethanolamine => 1-(1-Alkenyl)-sn-glycero-3-phosphoethanolamine. 1-(1-Alkenyl)-sn-glycero-3-phosphoethanolamine + H2O <=> Aldehyde + sn-Glycero-3-phosphoethanolamine (R03415, EC 3.3.2.2). Catalysed by alkenylglycerophosphocholine hydrolase: TMEM86B, TMEM86A.
  1-(1-Alkenyl)-sn-glycero-3-phosphoethanolamine => O-1-Alk-1-enyl-2-acyl-sn-glycero-3-phosphoethanolamine. Acyl-CoA + 1-(1-Alkenyl)-sn-glycero-3-phosphoethanolamine <=> CoA + O-1-Alk-1-enyl-2-acyl-sn-glycero-3-phosphoethanolamine (R04413, EC 2.3.1.121). Catalysed by lysophospholipid acyltransferase: LPCAT4 (132518777).
  O-1-Alk-1-enyl-2-acyl-sn-glycero-3-phosphoethanolamine => 1-(1-Alkenyl)-sn-glycero-3-phosphoethanolamine. O-1-Alk-1-enyl-2-acyl-sn-glycero-3-phosphoethanolamine + H2O <=> 1-(1-Alkenyl)-sn-glycero-3-phosphoethanolamine + Carboxylate (R07379, EC 3.1.1.4). Catalysed by secretory phospholipase A2: PLA2G3 (132504202), PLA2G1B (132504330), 132505565, PLA2G12B (132507368), PLA2G5 (132515158), 132515160, PLA2G2D (132515161), PLA2G2F (132515599), PLA2G12A (132519459), 132519645; phospholipase B1, membrane-associated: PLB1 (132531786); cytosolic phospholipase A2: PLA2G4A (132515781), 132519755, PLA2G4E (132519779), PLA2G4F (132519786), PLA2G4D (132519800); calcium-independent phospholipase A2: PLA2G6 (132528978); HRAS-like suppressor 3: 132525704.
  1-(1-Alkenyl)-sn-glycero-3-phosphoethanolamine => 1-(1-Alkenyl)-sn-glycerol. 1-(1-Alkenyl)-sn-glycero-3-phosphoethanolamine + H2O <=> 1-(1-Alkenyl)-sn-glycerol + Ethanolamine phosphate (R07380, EC 3.1.4.-). Catalysed by ectonucleotide pyrophosphatase/phosphodiesterase family member 6: ENPP6 (132512696).
  1-(1-Alkenyl)-sn-glycero-3-phosphoethanolamine => 1-(1-Alkenyl)-sn-glycero-3-phosphate. 1-(1-Alkenyl)-sn-glycero-3-phosphoethanolamine + H2O <=> 1-(1-Alkenyl)-sn-glycero-3-phosphate + Ethanolamine (R07388, EC 3.1.4.39). Catalysed by ectonucleotide pyrophosphatase/phosphodiesterase family member 2: ENPP2 (132508087); lysophospholipase D: GDPD3 (132504701), GDPD1 (132511679).
  O-1-Alk-1-enyl-2-acyl-sn-glycero-3-phosphoethanolamine <=> 1-Alkenyl-2-acylglycerol. O-1-Alk-1-enyl-2-acyl-sn-glycero-3-phosphoethanolamine + CMP <=> 1-Alkenyl-2-acylglycerol + CDP-ethanolamine (R07384, EC 2.7.8.1). Catalysed by ethanolaminephosphotransferase: SELENOI (132531207); choline/ethanolamine phosphotransferase: CEPT1 (132514530).
  O-1-Alk-1-enyl-2-acyl-sn-glycero-3-phosphoethanolamine => 2-Acyl-1-(1-alkenyl)-sn-glycero-3-phosphate. O-1-Alk-1-enyl-2-acyl-sn-glycero-3-phosphoethanolamine + H2O <=> 2-Acyl-1-(1-alkenyl)-sn-glycero-3-phosphate + Ethanolamine (R07385, EC 3.1.4.4). Catalysed by phospholipase D1/2: PLD2 (132511805), PLD1 (132520999); phospholipase D3/4: PLD3 (132510174), PLD4 (132528923).
  1-Alkyl-2-acetyl-sn-glycerol => 2-Acetyl-1-alkyl-sn-glycero-3-phosphocholine. CDP-choline + 1-Alkyl-2-acetyl-sn-glycerol <=> CMP + 2-Acetyl-1-alkyl-sn-glycero-3-phosphocholine (R04321, EC 2.7.8.2). Catalysed by diacylglycerol cholinephosphotransferase: CHPT1 (132528762); choline/ethanolamine phosphotransferase: CEPT1.
  2-Acetyl-1-alkyl-sn-glycero-3-phosphocholine => 1-Organyl-2-lyso-sn-glycero-3-phosphocholine. 2-Acetyl-1-alkyl-sn-glycero-3-phosphocholine + H2O <=> 1-Organyl-2-lyso-sn-glycero-3-phosphocholine + Acetate (R04452, EC 3.1.1.47). Catalysed by platelet-activating factor acetylhydrolase: PAFAH2 (132515089), PLA2G7 (132528174); platelet-activating factor acetylhydrolase IB subunit alpha: PAFAH1B1 (132511369), 132514854; platelet-activating factor acetylhydrolase IB subunit beta/gamma: PAFAH1B3 (132509418), PAFAH1B2 (132526328).
  1-Organyl-2-lyso-sn-glycero-3-phosphocholine => 2-Acetyl-1-alkyl-sn-glycero-3-phosphocholine. Acetyl-CoA + 1-Organyl-2-lyso-sn-glycero-3-phosphocholine <=> CoA + 2-Acetyl-1-alkyl-sn-glycero-3-phosphocholine (R03437, EC 2.3.1.67). Catalysed by lysophosphatidylcholine acyltransferase / lyso-PAF acetyltransferase: LPCAT2 (132509896), 132515505, LPCAT1 (132518788); lysophospholipid acyltransferase: LPCAT4.
  1-Organyl-2-lyso-sn-glycero-3-phosphocholine => 1-Radyl-2-acyl-sn-glycero-3-phosphocholine. Acyl-CoA + 1-Organyl-2-lyso-sn-glycero-3-phosphocholine <=> CoA + 1-Radyl-2-acyl-sn-glycero-3-phosphocholine (R03438, EC 2.3.1.23). Catalysed by lysophosphatidylcholine acyltransferase / lyso-PAF acetyltransferase: LPCAT2, 132515505, LPCAT1.
  1-Radyl-2-acyl-sn-glycero-3-phosphocholine => 1-Organyl-2-lyso-sn-glycero-3-phosphocholine. 1-Radyl-2-acyl-sn-glycero-3-phosphocholine + H2O <=> 1-Organyl-2-lyso-sn-glycero-3-phosphocholine + Carboxylate (R07387, EC 3.1.1.4). Catalysed by secretory phospholipase A2: PLA2G3, PLA2G1B, 132505565, PLA2G12B, PLA2G5, 132515160, PLA2G2D, PLA2G2F, PLA2G12A, 132519645; phospholipase B1, membrane-associated: PLB1; cytosolic phospholipase A2: PLA2G4A, 132519755, PLA2G4E, PLA2G4F, PLA2G4D; calcium-independent phospholipase A2: PLA2G6; HRAS-like suppressor 3: 132525704.
  2-Acyl-1-alkyl-sn-glycero-3-phosphate => 1-Alkyl-2-acylglycerol. 2-Acyl-1-alkyl-sn-glycero-3-phosphate + H2O <=> 1-Alkyl-2-acylglycerol + Orthophosphate (R04162, EC 3.1.3.4). Catalysed by phospholipid phosphatase: PLPP3 (132514744), PLPP1 (132516821), PLPP2 (132517867).
  1-Alkyl-2-acylglycerol => 1-Alkyl-2-acylglycerophosphoethanolamine. CDP-ethanolamine + 1-Alkyl-2-acylglycerol <=> CMP + 1-Alkyl-2-acylglycerophosphoethanolamine (R06364, EC 2.7.8.1). Catalysed by ethanolaminephosphotransferase: SELENOI; choline/ethanolamine phosphotransferase: CEPT1.
  1-Alkyl-2-acylglycerophosphoethanolamine => O-1-Alk-1-enyl-2-acyl-sn-glycero-3-phosphoethanolamine. 1-Alkyl-2-acylglycerophosphoethanolamine + 2 Ferrocytochrome b5 + Oxygen + 2 H+ <=> O-1-Alk-1-enyl-2-acyl-sn-glycero-3-phosphoethanolamine + 2 Ferricytochrome b5 + 2 H2O (R04571, EC 1.14.19.77). Catalysed by plasmanylethanolamine desaturase: PEDS1 (132506477).
  1-Alkyl-2-acylglycerol => 1-Radyl-2-acyl-sn-glycero-3-phosphocholine. 1-Alkyl-2-acylglycerol + CDP-choline <=> 1-Radyl-2-acyl-sn-glycero-3-phosphocholine + CMP (R07389, EC 2.7.8.2). Catalysed by diacylglycerol cholinephosphotransferase: CHPT1; choline/ethanolamine phosphotransferase: CEPT1.
  Acylglycerone phosphate => O-Alkylglycerone phosphate. Acylglycerone phosphate + Long-chain alcohol <=> O-Alkylglycerone phosphate + Long-chain acid anion (R04311, EC 2.5.1.26). Catalysed by alkyldihydroxyacetonephosphate synthase: AGPS (132522269).

Modules complete in this genome:
  Sulfoglycolipids biosynthesis, ceramide/1-alkyl-2-acylglycerol => sulfatide/seminolipid (M00067)
